L-serine biosynthesis in Marinicella litoralis

Class: Amino-acid biosynthesis. Proteins placed by automatic annotation (unreviewed entries).

Sub-pathway: L-serine from 3-phospho-D-glycerate
Step 1 of 3: phosphoglycerate dehydrogenase (EC 1.1.1.95); 2-oxoglutarate reductase (EC 1.1.1.399). Genes: C8D91_1891 (A0A4R6XIP5)
  (2R)-3-phosphoglycerate + NAD(+) = 3-phosphooxypyruvate + NADH + H(+) [RHEA:12641]
  (R)-2-hydroxyglutarate + NAD(+) = 2-oxoglutarate + NADH + H(+) [RHEA:49612]
Step 2 of 3: phosphoserine transaminase (EC 2.6.1.52). Genes: serC (C8D91_2581, A0A4R6XDY8)
  O-phospho-L-serine + 2-oxoglutarate = 3-phosphooxypyruvate + L-glutamate [RHEA:14329]
  4-(phosphooxy)-L-threonine + 2-oxoglutarate = (R)-3-hydroxy-2-oxo-4-phosphooxybutanoate + L-glutamate [RHEA:16573]
